Pathway: Cobalamin transport and metabolism - Littorina saxatilis
KEGG pathway lsax04980
Organism: Littorina saxatilis (Eukaryotes > Animals > other Protostomes > Mollusks)
Projected from a reference pathway through KEGG orthologs, so not all of it need apply to this organism.
Only part of this genome's gene assignments is listed here.
Class: Organismal Systems > Digestive system

[Interactions and regulation (reference wiring, genes placed by orthology)]
- 138971866 [ZNF143_76] binds 138965628 [HCFC1].
- 138975782 [MMAB] activates Cob(II)alamin by binding.
- Cobamide coenzyme activates 138981173 [MUT].
- Cobamide coenzyme binds 138968698 [MMAA].
- 138968698 [MMAA] binds 138981173 [MUT].
- Cob(II)alamin binds 138982698 [MMADHC].
- Cob(II)alamin activates 138982698 [MMADHC] by binding.
- 138982698 [MMADHC] changes state to Cob(II)alamin.

[Genes]
- 138953489: 5-methyltetrahydrofolate--homocysteine methyltransferase [K00548; EC 2.1.1.13]
- 138975782: cob(I)alamin adenosyltransferase [K00798; EC 2.5.1.17]
- 138981173: methylmalonyl-CoA mutase [K01847; EC 5.4.99.2]
- 138952080: ATP-binding cassette, subfamily D (ALD), member 4 [K05678; EC 7.6.2.8]
- 138968698: GTPase [K07588; EC 3.6.5.-]
- 138966769: peroxiredoxin 1 [K13279; EC 1.11.1.24]
- 138966806: LMBR1 domain-containing protein 1 [K14617]
- 138965628: host cell factor 1 [K14966]
- 138971866: zinc finger protein 143/76 [K20828]
- 138982698: cobalamin trafficking protein CblD [K26006]
